GDP-L-fucose biosynthesis II (from L-fucose)

Organism: Camellia sinensis
Source: TeaCyc enzyme list, placed on PMN pathways by enzyme name (computationally predicted pathway/genome database)

Reactions in order:
1. L-fucopyranose + ATP => β-L-fucose 1-phosphate + ADP + H+ (EC 2.7.1.52; FUCOKINASE-RXN)
   enzyme: L-fucokinase, encoded by CSS0027474, CSS0018706
2. H+ + β-L-fucose 1-phosphate + GTP => GDP-β-L-fucose + diphosphate (EC 2.7.7.30; 2.7.7.30-RXN)
   enzyme: GDP-L-fucose pyrophosphorylase, encoded by CSS0040683, CSS0027474, CSS0029053, CSS0033565, CSS0018706

Genes (5): CSS0027474, CSS0018706, CSS0040683, CSS0029053, CSS0033565

Identifier: PWY-6
Synonyms: GDP-L-fucose biosynthesis (salvage pathway)
Pathway class: GDP-sugar Biosynthesis
Evidence in the reference record: author statement, experimental
References: PMID 5704313

Summary (from the reference record of this pathway):
General Information: L-Fucose is an important monosaccharide found in a diverse array of organisms. It is a carbohydrate component of bacterial lipopolysaccharides, mammalian and plant glycoproteins (such as the human antigenic glycoproteins or glycolipids of erythrocyte membranes) and various plant cell wall polysaccharides. It is found in xyloglucans and rhamnogalacturonans I and II. Fucosylation is performed by fucosyltransferases which require the activated form GDP-L-fucose (GDP-Fuc) as the donor substrate. The formation of UDP-Fuc occurs via two routes: a) a salvage pathway leading to the formation of UDP-Fuc from free L-fucose (this pathway), and b) a de novo synthesis route from GDP-D-mannose (GDP-L-fucose biosynthesis I (from GDP-D-mannose)). In plants, biosynthesis of GDP-L-fucose is thought to occur mainly through de novo synthesis. The primary role of the sugar salvage pathways is presumed to be in the recycling of sugars derived from the turnover of macromolecules such as polysaccharides, galactolipids and proteoglycans, which have sugar components. Although the presence of GDP-L-fucose pyrophosphorylase activity in sycamore cell cultures and corn roots has been suggested [PMID 5704313, 646802] no enzyme of this pathway have yet been described in plants.
